Multi-process regulation > circadian clock system > transcriptional coregulator (CSU4) of CCA1 activity
Lotus japonicus, MapMan bin assignment (MapMan store resource 543)

Identifier: 27.1.2
Parent bin: Multi-process regulation > circadian clock system

Genes assigned to this bin (1):
- lotjagi5g1v0365800
